abscisic acid biosynthesis

Organism: Eutrema salsugineum
Source: EsalsugineumCyc enzyme list, placed on PMN pathways by enzyme name (computationally predicted pathway/genome database)

Steps:
1. violaxanthin => trans-neoxanthin (EC 5.3.99.9; RXN1F-155)
   enzyme: neoxanthin synthase, encoded by THHALV10019078M.G
2. trans-neoxanthin => 9'-cis-neoxanthin (EC 5.2.1; RXN-8074)
   no enzyme is linked to this step in the database
3. 9'-cis-neoxanthin + dioxygen => 2-cis,4-trans-xanthoxin + (3S,5R,6R)-3,5-dihydroxy-6,7-didehydro-5,6-dihydro-12'-apo-β-caroten-12'-al (EC 1.13.11.51; RXN-698)
   enzyme: 9-cis-epoxycarotenoid dioxygenase, encoded by THHALV10019707M.G, THHALV10024711M.G, THHALV10007160M.G, THHALV10020337M.G, THHALV10027182M.G, THHALV10002459M.G
4. 2-cis,4-trans-xanthoxin + NAD+ => (+)-cis-abscisic aldehyde + NADH + H+ (EC 1.1.1.288; 1.1.1.288-RXN)
   enzyme: xanthoxin dehydrogenase, encoded by THHALV10003119M.G, THHALV10004680M.G, THHALV10010941M.G, THHALV10011636M.G
5. (+)-cis-abscisic aldehyde + H2O + dioxygen => H+ + 2-cis-abscisate + hydrogen peroxide (EC 1.2.3.14; 1.2.3.14-RXN)
   no enzyme is linked to this step in the database

Genes (11): THHALV10019078M.G, THHALV10019707M.G, THHALV10024711M.G, THHALV10007160M.G, THHALV10020337M.G, THHALV10027182M.G, THHALV10002459M.G, THHALV10003119M.G, THHALV10004680M.G, THHALV10010941M.G, THHALV10011636M.G

Identifier: PWY-695
Synonyms: ABA synthesis
Pathway class: Abscisic Acid Biosynthesis
Linked pathways: 2-cis-abscisate -> abscisic acid degradation to phaseic acid -> abscisic acid degradation by glucosylation
Expected taxonomic range: Embryophyta
Evidence in the reference record: experimental
References: PMID 15862093, 12692318

Summary (from the reference record of this pathway):
Abscisic acid was initially thought to induce abscission of leaves. Now, however, abscission is known to be regulated by ethylene. Accumulation of ABA during seed development has been associated with maturation of the seed, development of desiccation tolerance and suppression of vivipary. Rapid increases of ABA has also been linked to water stress-induced closure of stomata. (Buchanan et al, Biochemistry and Molecular Biology of Plants).
